Pathway: Pentose and glucuronate interconversions - Yokenella regensburgei
KEGG pathway yre00040
Organism: Yokenella regensburgei (Prokaryotes > Bacteria > Enterobacteria > Yokenella)
Derived from the reference map by orthology, which does not show that the pathway is active here.
Class: Metabolism > Carbohydrate metabolism

[Glucuronate degradation, glucuronate => pyruvate + glyceraldehyde-3P (module M00061, complete in this genome)]
1. D-Glucuronate <=> D-Fructuronate (R01482, EC 5.3.1.12). Catalysed by glucuronate isomerase: uxaC (HEC60_15010).
2. D-Fructuronate <=> D-Mannonate. D-Mannonate + NAD+ <=> D-Fructuronate + NADH + H+ (R02454, EC 1.1.1.57). Catalysed by fructuronate reductase: HEC60_05865.
3. D-Mannonate <=> 2-Dehydro-3-deoxy-D-gluconate. D-Mannonate <=> 2-Dehydro-3-deoxy-D-gluconate + H2O (R05606, EC 4.2.1.8). Catalysed by mannonate dehydratase: uxuA (HEC60_10415); mannonate dehydratase: HEC60_05850.
4. 2-Dehydro-3-deoxy-D-gluconate <=> 2-Dehydro-3-deoxy-6-phospho-D-gluconate. ATP + 2-Dehydro-3-deoxy-D-gluconate <=> ADP + 2-Dehydro-3-deoxy-6-phospho-D-gluconate (R01541, EC 2.7.1.45). Catalysed by 2-dehydro-3-deoxygluconokinase: HEC60_16915.
5. 2-Dehydro-3-deoxy-6-phospho-D-gluconate <=> Pyruvate + D-Glyceraldehyde 3-phosphate. 2-Dehydro-3-deoxy-6-phospho-D-gluconate <=> D-Glyceraldehyde 3-phosphate + Pyruvate (R05605, EC 4.1.2.14). Catalysed by 2-dehydro-3-deoxyphosphogluconate aldolase / (4S)-4-hydroxy-2-oxoglutarate aldolase: HEC60_07885; 2-dehydro-3-deoxy-phosphogluconate aldolase: HEC60_20720.

[Galacturonate degradation, bacteria, galacturonate => pyruvate + glyceraldehyde-3P (module M00631, complete in this genome)]
1. D-Galacturonate <=> D-Tagaturonate (R01983, EC 5.3.1.12). Catalysed by glucuronate isomerase: uxaC.
2. D-Tagaturonate => D-Altronate. D-Altronate + NAD+ <=> D-Tagaturonate + NADH + H+ (R02555, EC 1.1.1.58). Catalysed by tagaturonate reductase: HEC60_05990.
3. D-Altronate => 2-Dehydro-3-deoxy-D-gluconate. D-Altronate <=> 2-Dehydro-3-deoxy-D-gluconate + H2O (R01540, EC 4.2.1.7). Catalysed by altronate hydrolase: HEC60_15005.
4. 2-Dehydro-3-deoxy-D-gluconate <=> 2-Dehydro-3-deoxy-6-phospho-D-gluconate. Reaction R01541 (HEC60_16915), as in step 4 of module M00061.
5. 2-Dehydro-3-deoxy-6-phospho-D-gluconate <=> Pyruvate + D-Glyceraldehyde 3-phosphate. Reaction R05605 (HEC60_07885, HEC60_20720), as in step 5 of module M00061.

[Further reactions]
* UDP-glucose <=> UDP-glucuronate. UDP-glucose + H2O + 2 NAD+ <=> UDP-glucuronate + 2 NADH + 2 H+ (R00286, EC 1.1.1.22). Catalysed by UDPglucose 6-dehydrogenase: ugd (HEC60_09815).
* Xylitol <=> D-Xylulose. Xylitol + NAD+ <=> D-Xylulose + NADH + H+ (R01896, EC 1.1.1.14). Catalysed by L-iditol 2-dehydrogenase: HEC60_04045.
* D-Xylulose <=> D-Xylulose 5-phosphate. ATP + D-Xylulose <=> ADP + D-Xylulose 5-phosphate (R01639, EC 2.7.1.17). Catalysed by xylulokinase: xylB (HEC60_17130).
* Pectin => Pectate. Pectin + n H2O <=> n Methanol + Pectate (R02362, EC 3.1.1.11). Catalysed by pectinesterase: HEC60_00940.
* D-Glucose 1-phosphate => UDP-glucose. UTP + D-Glucose 1-phosphate <=> Diphosphate + UDP-glucose (R00289, EC 2.7.7.9). Catalysed by UTP--glucose-1-phosphate uridylyltransferase: galU (HEC60_07080), galF (HEC60_09875).
* L-Gulonate <=> D-Fructuronate. L-Gulonate + NAD+ <=> D-Fructuronate + NADH + H+ (R10848, EC 1.1.1.380). Catalysed by L-gulonate 5-dehydrogenase: HEC60_05855.
* 3-Dehydro-L-gulonate 6-phosphate => L-Xylulose 5-phosphate. 3-Dehydro-L-gulonate 6-phosphate + H+ <=> L-Xylulose 5-phosphate + CO2 (R07125, EC 4.1.1.85). Catalysed by 3-dehydro-L-gulonate-6-phosphate decarboxylase: ulaD (HEC60_19940).
* L-Xylulose <=> L-Xylulose 1-phosphate. ATP + L-Xylulose <=> ADP + L-Xylulose 1-phosphate (R01902, EC 2.7.1.5). Catalysed by rhamnulokinase: rhaB (HEC60_18295).
* L-Xylulose 1-phosphate <=> Glycerone phosphate + Glycolaldehyde (R01785, EC 4.1.2.19). Catalysed by rhamnulose-1-phosphate aldolase: rhaD (HEC60_18285).
* 2-Dehydro-3-deoxy-D-xylonate <=> Pyruvate. 2-Dehydro-3-deoxy-D-xylonate <=> Pyruvate + Glycolaldehyde (R01782, EC 4.1.2.28). Catalysed by 2-dehydro-3-deoxy-D-pentonate aldolase: HEC60_18325.
* D-Xylose <=> D-Xylulose (R01432, EC 5.3.1.5). Catalysed by xylose isomerase: xylA (HEC60_17135).
* 5-Dehydro-4-deoxy-D-glucuronate <=> (4S)-4,6-Dihydroxy-2,5-dioxohexanoate (R04383, EC 5.3.1.17). Catalysed by 4-deoxy-L-threo-5-hexosulose-uronate ketol-isomerase: kduI (HEC60_13820).
* 2-Dehydro-3-deoxy-D-gluconate <=> (4S)-4,6-Dihydroxy-2,5-dioxohexanoate. 2-Dehydro-3-deoxy-D-gluconate + NAD+ <=> (4S)-4,6-Dihydroxy-2,5-dioxohexanoate + NADH + H+ (R01542, EC 1.1.1.127). Catalysed by 2-dehydro-3-deoxy-D-gluconate 5-dehydrogenase: kduD (HEC60_13815).
* D-Ribulose 5-phosphate <=> D-Xylulose 5-phosphate (R01529, EC 5.1.3.1). Catalysed by ribulose-phosphate 3-epimerase: rpe (HEC60_16340).
* D-Arabinose <=> D-Ribulose (R01577, EC 5.3.1.3). Catalysed by L-fucose/D-arabinose isomerase: fucI (HEC60_15685).
* D-Ribulose <=> D-Ribulose 5-phosphate. ATP + D-Ribulose <=> ADP + D-Ribulose 5-phosphate (R01526, EC 2.7.1.16, 2.7.1.47). Catalysed by L-ribulokinase: araB (HEC60_21500); D-ribulokinase: HEC60_12060.
* D-Ribulose => D-Ribulose 1-phosphate. ATP + D-Ribulose <=> ADP + D-Ribulose 1-phosphate (R12695, EC 2.7.1.51). Catalysed by L-fuculokinase: fucK (HEC60_15680).
* D-Ribulose 1-phosphate <=> Glycerone phosphate + Glycolaldehyde (R12696, EC 4.1.2.17). Catalysed by L-fuculose-phosphate aldolase: fucA (HEC60_15695).
* L-Arabinose <=> L-Ribulose (R01761, EC 5.3.1.4). Catalysed by L-arabinose isomerase: araA (HEC60_21495).
* L-Ribulose <=> L-Ribulose 5-phosphate. ATP + L-Ribulose <=> ADP + L-Ribulose 5-phosphate (R02439, EC 2.7.1.16). Catalysed by L-ribulokinase: araB.
* L-Ribulose 5-phosphate <=> L-Xylulose 5-phosphate (R03244, EC 5.1.3.22). Catalysed by L-ribulose-5-phosphate 3-epimerase: HEC60_19945.
* L-Ribulose 5-phosphate <=> D-Xylulose 5-phosphate (R05850, EC 5.1.3.4). Catalysed by L-ribulose-5-phosphate 4-epimerase: HEC60_19950, araD (HEC60_21490).

[Modules complete in this genome]
* Glucuronate degradation, glucuronate => pyruvate + glyceraldehyde-3P (M00061)
* Galacturonate degradation, bacteria, galacturonate => pyruvate + glyceraldehyde-3P (M00631)
